Cysteine Metabolism in Shewanella frigidimarina NCIMB 400
Subsystem of EMBL GEMs Shewanella frigidimarina NCIMB 400, a genome-scale metabolic model of Shewanella frigidimarina NCIMB 400. It holds 13 reactions and 26 genes.
The model file names no subsystems; reactions are grouped by the subsystem or pathway that their identifiers have in BiGG, VMH, KEGG or MetaCyc, so a group may be only a fragment of its pathway.

- Cys-Gly + H2O -> L-Cysteine + Glycine in the cytosol. Alanyl aminopeptidase (cys-gly) (EC 3.4.13.18), encoded by pepA or SFRI_RS04945 or pepN or SFRI_RS12445 or pepN or pepB.
- L-Cysteine + H2O -> Hydrogen sulfide + Ammonium + Pyruvate in the cytosol. Cysteine Desulfhydrase (EC 4.4.1.8), encoded by megL or SFRI_RS08355.
- O-Acetyl-L-serine + Hydrogen sulfide -> Acetate + L-Cysteine + H+ in the cytosol. Cysteine synthase (EC 2.5.1.65), encoded by SFRI_RS09650 or cysK.
- L-Cysteine -> L-Alanine + Sulfur in the cytosol. Cysteine desulfurase, encoded by SFRI_RS12445.
- ATP + GTP + H2O + Sulfate -> Adenosine 5'-phosphosulfate + GDP + Phosphate + Diphosphate in the cytosol. Sulfate adenyltransferase (EC 2.7.7.4), encoded by tuf or (cysN and cysD).
- Adenosine 5'-phosphosulfate + ATP -> ADP + H+ + 3'-Phosphoadenylyl sulfate in the cytosol. Adenylyl-sulfate kinase (EC 2.7.1.25), encoded by SFRI_RS07110 or cysC.
- 3'-Phosphoadenylyl sulfate + Reduced thioredoxin -> 2 H+ + Adenosine 3',5'-bisphosphate + Sulfite + Oxidized thioredoxin in the cytosol. Phosphoadenylyl-sulfate reductase (thioredoxin) (EC 1.8.4.8), encoded by trxA or SFRI_RS10760 or SFRI_RS16470 or (trxA and SFRI_RS16470) or (trxC and SFRI_RS16470).
- H2O + Adenosine 3',5'-bisphosphate -> AMP + Phosphate in the cytosol. 3',5'-bisphosphate nucleotidase (EC 3.1.3.7), encoded by cysQ or cysQ.
- 5 H+ + 3 Nicotinamide adenine dinucleotide phosphate - reduced + Sulfite -> 3 H2O + Hydrogen sulfide + 3 Nicotinamide adenine dinucleotide phosphate in the cytosol. Sulfite reductase  NADPH2 (EC 1.8.1.2), encoded by SFRI_RS06500 or (cysI and SFRI_RS16480).
- Glutaredoxin (reduced) + 3'-Phosphoadenylyl sulfate -> Glutaredoxin (oxidized) + 2 H+ + Adenosine 3',5'-bisphosphate + Sulfite in the cytosol. Phosphoadenylyl-sulfate reductase (glutaredoxin) (EC 1.8.4.8), encoded by SFRI_RS07545 or grxD or SFRI_RS16470 or (SFRI_RS07545 and SFRI_RS16470) or (grxD and SFRI_RS16470).
- Acetyl-CoA + L-Serine <-> O-Acetyl-L-serine + Coenzyme A in the cytosol. Serine O-acetyltransferase (EC 2.3.1.30), encoded by cysE.
- O-Acetyl-L-serine + Thiosulfate -> Acetate + S-Sulfo-L-cysteine in the cytosol. O-acetyl-L-serine sulfhydrylase (EC 2.5.1.47), encoded by fliI.
- 2 Reduced glutathione + S-Sulfo-L-cysteine -> L-Cysteine + Oxidized glutathione + H+ + Sulfite in the cytosol. S-sulfo-L-cysteine sulfite lyase, no gene assigned.